One subsystem of EMBL GEMs Zymobacter palmae DSM 10491, a genome-scale metabolic model of Zymobacter palmae DSM 10491: 7 reactions and 7 genes.
The model file names no subsystems; reactions are grouped by the subsystem or pathway that their identifiers have in BiGG, VMH, KEGG or MetaCyc, so a group may be only a fragment of its pathway.

- Dihydroxyacetone phosphate → Methylglyoxal + Phosphate in the cytosol. Methylglyoxal synthase (EC 4.2.3.3), encoded by WP_084261870.1 (can also be spontaneous).
- H+ + Methylglyoxal + NADPH → Acetol + NADP+ in the cytosol. Aldose reductase (methylglyoxal) (EC 1.1.1.-), encoded by WP_027705401.1 or WP_027706096.1.
- H+ + Methylglyoxal + NADH → D-Lactaldehyde + NAD+ in the cytosol. D-Lactaldehyde:NAD+ 1-oxidoreductase (EC 1.1.1.79), encoded by WP_027705920.1.
- H+ + D-Lactaldehyde + NADH ⇌ (R)-Propane-1,2-diol + NAD+ in the cytosol. Lacaldehyde reductase (R-propane-1,2-diol forming) (EC 1.1.1.77), no gene assigned.
- H+ + Methylglyoxal + NADPH → L-Lactaldehyde + NADP+ in the cytosol. L-Lactaldehyde:NADP+ 1-oxidoreductase (EC 1.2.1.49), no gene assigned.
- Reduced glutathione + Methylglyoxal → (R)-S-Lactoylglutathione in the cytosol. Lactoylglutathione lyase (EC 4.4.1.5), encoded by WP_027704314.1 or WP_027705258.1.
- H2O + (R)-S-Lactoylglutathione → Reduced glutathione + H+ + D-Lactate in the cytosol. Hydroxyacylglutathione hydrolase (EC 3.1.2.6), encoded by WP_051523993.1.

Genes: WP_027705401.1, WP_027706096.1, WP_051523993.1, WP_027705920.1, WP_027704314.1, WP_027705258.1, WP_084261870.1

Subsystem: Methylglyoxal Metabolism